A KEGG organism pathway
Organism: Actinoalloteichus hoggarensis (Prokaryotes > Bacteria > Actinomycetota > Actinoalloteichus)
Genes are placed on KEGG's reference pathway by orthology. The organism may not use every step.

Reactions
- 3-Cyano-L-alanine => gamma-Glutamyl-beta-cyanoalanine. 3-Cyano-L-alanine + L-Glutamate <=> gamma-Glutamyl-beta-cyanoalanine + H2O (R03970, EC 2.3.2.2). Catalysed by gamma-glutamyltranspeptidase / glutathione hydrolase: ggt (AHOG_22115), ywrD (AHOG_18060).
- 3-Aminopropiononitrile => gamma-Glutamyl-beta-aminopropiononitrile. 3-Aminopropiononitrile + L-Glutamate <=> gamma-Glutamyl-beta-aminopropiononitrile + H2O (R03971, EC 2.3.2.2). Catalysed by gamma-glutamyltranspeptidase / glutathione hydrolase: ggt, ywrD.
- Dhurrin => (S)-4-Hydroxymandelonitrile. Dhurrin + H2O <=> (S)-4-Hydroxymandelonitrile + beta-D-Glucose (R10035, EC 3.2.1.21). Catalysed by beta-glucosidase: xyl3A (AHOG_07030); beta-glucosidase: bglB1 (AHOG_06540), bglA2 (AHOG_18020), bglB3 (AHOG_18590), bglB2 (AHOG_11140).
- Glycine <=> L-Serine. 5,10-Methylenetetrahydrofolate + Glycine + H2O <=> Tetrahydrofolate + L-Serine (R00945, EC 2.1.2.1). Catalysed by glycine hydroxymethyltransferase: glyA (AHOG_06740).
- Prunasin => Mandelonitrile. Prunasin + H2O <=> Mandelonitrile + D-Glucose (R02558, EC 3.2.1.21). Catalysed by beta-glucosidase: xyl3A; beta-glucosidase: bglB1, bglA2, bglB3, bglB2.
- Amygdalin => Prunasin. Prunasin + D-Glucose <=> Amygdalin + H2O (R02985, EC 3.2.1.21). Catalysed by beta-glucosidase: xyl3A; beta-glucosidase: bglB1, bglA2, bglB3, bglB2.
- Lotaustralin => (2R)-2-Hydroxy-2-methylbutanenitrile. Lotaustralin + H2O <=> (2R)-2-Hydroxy-2-methylbutanenitrile + beta-D-Glucose (R10039, EC 3.2.1.21). Catalysed by beta-glucosidase: xyl3A; beta-glucosidase: bglB1, bglA2, bglB3, bglB2.
- Linamarin => Acetone cyanohydrin. Linamarin + H2O <=> Acetone cyanohydrin + beta-D-Glucose (R10040, EC 3.2.1.21). Catalysed by beta-glucosidase: xyl3A; beta-glucosidase: bglB1, bglA2, bglB3, bglB2.

The pathway described above: Cyanoamino acid metabolism - Actinoalloteichus hoggarensis
KEGG pathway ahg00460
Class: Metabolism > Metabolism of other amino acids
